# beta-Lactam resistance - Paraburkholderia fungorum
KEGG pathway bfn01501
Organism: Paraburkholderia fungorum (Prokaryotes > Bacteria > Betaproteobacteria > Paraburkholderia)
Genes are placed on KEGG's reference pathway by orthology. The organism may not use every step.
Class: Human Diseases > Drug resistance: antimicrobial

The beta-lactam antibiotics are the most widely used group of antibiotics, which exert their effect by interfering with the structural crosslinking of peptidoglycans in bacterial cell walls. Over the past decades, a rapid increase in the number of beta-lactam-resistant clinical isolates is observed. Bacterial resistance to beta-lactam antibiotics can be achieved by any of the following strategies: producing inactivating enzymes called beta-lactamases, altering the beta-lactam targets of penicillin-binding proteins (PBPs), reducing transport of beta-lactams into the periplasmic space via changes in porins, and using the mechanisms for exclusion of beta-lactams by way of efflux pumps. Resistance may result from intrinsic properties of organisms, through gene mutations, and through plasmid- and transposon-specified genes.

Interactions and regulation (reference wiring, genes placed by orthology):
* UDPMurNAc(oyl-L-Ala-D-gamma-Glu-L-Lys-D-Ala-D-Ala) inhibits OI25_6191 [ampR].
* OI25_6191 [ampR] represses expression of OI25_4698 [ampC].
* OI25_4000 [ompU] activates beta-Lactam antibiotics.
* beta-Lactam antibiotics inhibits OI25_1805 [mrcA]/OI25_3260 [mrcA]/OI25_3617 [mrcA], mrdA, OI25_1940 [ftsI]/OI25_4540 [ftsI]/OI25_7700 [ftsI] and the complex of OI25_2161 [acrB] group (OI25_2161 [acrB], OI25_270 [acrB], OI25_2773 [acrB], OI25_3724 [acrB], OI25_4483 [acrB], OI25_4716 [acrB], OI25_4938 [acrB], OI25_7080 [acrB], OI25_760 [acrB]) + OI25_2160 [acrA] group (OI25_2160 [acrA], OI25_271 [acrA], OI25_2772 [acrA], OI25_3723 [acrA], OI25_4482 [acrA], OI25_4715 [acrA], OI25_4939 [acrA], OI25_7079 [acrA], OI25_759 [acrA]) + OI25_4672 [tolC] group (OI25_4672 [tolC], OI25_771 [tolC], OI25_11 [oprM], OI25_1493 [oprM], OI25_2162 [oprM], OI25_2631 [oprM], OI25_272 [oprM], OI25_2774 [oprM], OI25_3652 [oprM], OI25_4940 [oprM], OI25_6097 [oprM], OI25_6181 [oprM], OI25_7077 [oprM]).
* beta-Lactam antibiotics indirectly activates OI25_1362 [ampG] and OI25_6426 [oppA] group (OI25_6426 [oppA], OI25_6425 [oppB], OI25_6424 [oppC], OI25_6423 [oppD], OI25_6422 [oppF]).
* OI25_6426 [oppA] group indirectly activates OI25_2527 [nagZ].
* OI25_1362 [ampG] indirectly activates OI25_2527 [nagZ].
* OI25_2527 [nagZ] indirectly inhibits OI25_6191 [ampR].
* OI25_4698 [ampC] inhibits beta-Lactam antibiotics.
* OI25_5820 [penP]/OI25_6192 [penP] inhibits beta-Lactam antibiotics.

Genes:
* OI25_4000: gram-negative porin family protein [K08720]
* OI25_1362: major Facilitator Superfamily protein [K08218]
* OI25_2527: hypothetical protein [K01207; EC 3.2.1.52]
* OI25_6191: bacterial regulatory helix-turn-helix, lysR family protein [K17850]
* OI25_4698: beta-lactamase family protein [K01467; EC 3.5.2.6]
* OI25_6426: bacterial extracellular solute-binding s, 5 Middle family protein [K15580]
* OI25_6425: binding--dependent transport system inner membrane component family protein [K15581]
* OI25_6424: binding--dependent transport system inner membrane component family protein [K15582]
* OI25_6423: hypothetical protein [K15583]
* OI25_6422: hypothetical protein [K10823]
* OI25_5820: beta-lactamase family protein [K17836; EC 3.5.2.6]
* OI25_6192: beta-lactamase family protein [K17836; EC 3.5.2.6]
* OI25_2160: efflux transporter, RND family, MFP subunit [K03585]
* OI25_271: efflux transporter, RND family, MFP subunit [K03585]
* OI25_2772: efflux transporter, RND family, MFP subunit [K03585]
* OI25_3723: efflux transporter, RND family, MFP subunit [K03585]
* OI25_4482: efflux transporter, RND family, MFP subunit [K03585]
* OI25_4715: efflux transporter, RND family, MFP subunit [K03585]
* OI25_4939: efflux transporter, RND family, MFP subunit [K03585]
* OI25_7079: efflux transporter, RND family, MFP subunit [K03585]
* OI25_759: efflux transporter, RND family, MFP subunit [K03585]
* OI25_2161: RND transporter, hydrophobe/amphiphile efflux-1 family protein [K18138]
* OI25_270: acrB/AcrD/AcrF family protein [K18138]
* OI25_2773: RND transporter, hydrophobe/amphiphile efflux-1 family protein [K18138]
* OI25_3724: acrB/AcrD/AcrF family protein [K18138]
* OI25_4483: acrB/AcrD/AcrF family protein [K18138]
* OI25_4716: acrB/AcrD/AcrF family protein [K18138]
* OI25_4938: acrB/AcrD/AcrF family protein [K18138]
* OI25_7080: MMPL family protein [K18138]
* OI25_760: acrB/AcrD/AcrF family protein [K18138]
* OI25_11: efflux transporter, outer membrane factor (OMF) lipo, NodT family protein [K18139]
* OI25_1493: efflux transporter, outer membrane factor (OMF) lipo, NodT family protein [K18139]
* OI25_2162: efflux transporter, outer membrane factor (OMF) lipo, NodT family protein [K18139]
* OI25_2631: efflux transporter, outer membrane factor (OMF) lipo, NodT family protein [K18139]
* OI25_272: efflux transporter, outer membrane factor (OMF) lipo, NodT family protein [K18139]
* OI25_2774: efflux transporter, outer membrane factor (OMF) lipo, NodT family protein [K18139]
* OI25_3652: efflux transporter, outer membrane factor (OMF) lipo, NodT family protein [K18139]
* OI25_4940: efflux transporter, outer membrane factor (OMF) lipo, NodT family protein [K18139]
* OI25_6097: efflux transporter, outer membrane factor (OMF) lipo, NodT family protein [K18139]
* OI25_6181: efflux transporter, outer membrane factor (OMF) lipo, NodT family protein [K18139]
* OI25_7077: efflux transporter, outer membrane factor (OMF) lipo, NodT family protein [K18139]
* OI25_4672: outer membrane efflux family protein [K12340]
* OI25_771: type I secretion outer membrane, TolC family protein [K12340]
* OI25_1805: penicillin-binding, 1A family protein [K05366; EC 2.4.99.28, 3.4.16.4]
* OI25_3260: penicillin-binding, 1A family protein [K05366; EC 2.4.99.28, 3.4.16.4]
* OI25_3617: penicillin binding transpeptidase domain protein [K05366; EC 2.4.99.28, 3.4.16.4]
* mrdA (OI25_1372): penicillin-binding protein 2 [K05515; EC 3.4.16.4]
* OI25_1940: penicillin binding transpeptidase domain protein [K03587; EC 3.4.16.4]
* OI25_4540: penicillin binding transpeptidase domain protein [K03587; EC 3.4.16.4]
* OI25_7700: penicillin binding transpeptidase domain protein [K03587; EC 3.4.16.4]
